Organism: Acrocarpospora corrugata. Proteins placed by automatic annotation (unreviewed entries).

Sub-pathway: L-cysteine from L-homocysteine and L-serine
Step 1 of 2: cystathionine beta-synthase (EC 4.2.1.22). Genes: Acor_83120 (A0A5M3WGK7)
  L-homocysteine + L-serine = L,L-cystathionine + H2O [RHEA:10112]

Pathway: L-cysteine biosynthesis (amino-acid biosynthesis) in Acrocarpospora corrugata.
